Pathway: Novobiocin biosynthesis - Paucimonas lemoignei
KEGG pathway plg00401
Organism: Paucimonas lemoignei (Prokaryotes > Bacteria > Betaproteobacteria > Paucimonas)
The steps and any description are KEGG's general ones. This genome's genes are matched to them by orthology.
Class: Metabolism > Biosynthesis of other secondary metabolites

Reactions
* L-Tyrosine <=> 3-(4-Hydroxyphenyl)pyruvate. L-Tyrosine + 2-Oxoglutarate <=> 3-(4-Hydroxyphenyl)pyruvate + L-Glutamate (R00734, EC 2.6.1.57, 2.6.1.9). Catalysed by histidinol-phosphate aminotransferase: hisC (NCTC10937_01039), hisC2 (NCTC10937_03984); aromatic-amino-acid transaminase: tyrB_2 (NCTC10937_03332), tyrB_1 (NCTC10937_00065).
* Prephenate => 3-(4-Hydroxyphenyl)pyruvate. Prephenate + NAD+ <=> 3-(4-Hydroxyphenyl)pyruvate + CO2 + NADH + H+ (R01728, EC 1.3.1.12). Catalysed by cyclohexadieny/prephenate dehydrogenase / 3-phosphoshikimate 1-carboxyvinyltransferase: aroA_1 (NCTC10937_03983).

Compounds on the reference map, across all species
L-Tyrosine; L-Proline; Prephenate; 3-(4-Hydroxyphenyl)pyruvate; Coumermycin A1; Novobiocin; Clorobiocin; 3-Dimethylallyl-4-hydroxyphenylpyruvate; 3-Dimethylallyl-4-hydroxymandelic acid; 3-Dimethylallyl-4-hydroxybenzoate; 3-Dimethylallyl-4-hydroxybenzaldehyde; 3-Dimethylallyl-beta-hydroxy-L-tyrosyl-[pcp]; L-Tyrosyl-[pcp]; beta-Hydroxy-L-tyrosyl-[pcp]; beta-Keto-L-tyrosyl-[pcp]; 2-Hydroxy-beta-keto-L-tyrosyl-[pcp]; 3-Amino-4,7-dihydroxycoumarin; 3-Amino-4,7-dihydroxy-8-chlorocoumarin; L-Prolyl-[pcp]; Chlorobiocic acid; Novclobiocin 105; Novclobiocin 104; Novobiocic acid; Demethyldecarbamoylnovobiocin; Decarbamoylnovobiocin; 3-Methylpyrrole-2,4-dicarboxylic acid; Coumermic acid; Coumermycin D; dTDP-5-dimethyl-L-lyxose; Pyrrole-2-carbonyl-[pcp]; 8-Demethylnovobiocic acid; 5-[[(4,7-Dihydroxy-2-oxo-2H-1-benzopyran-3-yl)amino]carbonyl]-4-methyl-1H-pyrrole-3-carboxylate

Related pathways
* Arginine and proline metabolism; Phenylalanine, tyrosine and tryptophan biosynthesis; Polyketide sugar unit biosynthesis
